Organism: Oryza rufipogon. Proteins placed by automatic annotation (unreviewed entries).

Member: diacylglycerol O-acyltransferase (EC 2.3.1.20); long-chain-alcohol O-fatty-acyltransferase (EC 2.3.1.75). Genes: ORUFI01G29600 (A0A0E0N0S6), ORUFI01G35620 (A0A0E0N309), ORUFI05G27060 (A0A0E0PR05)
  an acyl-CoA + a 1,2-diacyl-sn-glycerol = a triacyl-sn-glycerol + CoA [RHEA:10868]
  a long chain fatty alcohol + a fatty acyl-CoA = a long-chain alcohol wax ester + CoA [RHEA:38443]
Other members. Genes: ORUFI05G06700 (A0A0E0PIM9), ORUFI06G19720 (A0A0E0PZ77)

Pathway: triacylglycerol biosynthesis (glycerolipid metabolism) in Oryza rufipogon.
